Anthocyanin biosynthesis - Solanum stenotomum
KEGG pathway sstn00942
Organism: Solanum stenotomum (Eukaryotes > Plants > Eudicots > Nightshade family)
Projected from a reference pathway through KEGG orthologs, so not all of it need apply to this organism.
Class: Metabolism > Biosynthesis of other secondary metabolites

Anthocyanidins (aglycones) and anthocyanins (glycosides) are common plant pigments and belong to a structural subclass of flavonoids characterized by a 2-phenylbenzopyrylium unit. They are derived along the flavonoid modification pathways and further separated into three types, pelargonidin, cyanidin, and delphinidin, due to the different number of hydroxyl groups in the phenyl group.

[Reactions]
- Pelargonidin => Pelargonidin 3-O-glucoside. Pelargonidin + UDP-glucose <=> Pelargonidin 3-O-glucoside + UDP (R06534, EC 2.4.1.115). Catalysed by anthocyanidin 3-O-glucosyltransferase: 125865949.
- Cyanidin => Cyanidin 3-O-glucoside. Cyanidin + UDP-glucose <=> Cyanidin 3-O-glucoside + UDP (R06535, EC 2.4.1.115). Catalysed by anthocyanidin 3-O-glucosyltransferase: 125865949.
- Delphinidin => Delphinidin 3-O-glucoside. Delphinidin + UDP-glucose <=> Delphinidin 3-O-glucoside + UDP (R06536, EC 2.4.1.115). Catalysed by anthocyanidin 3-O-glucosyltransferase: 125865949.

[Compounds on the reference map, across all species]
Pelargonidin; Cyanidin; Delphinidin; Cyanidin 3-O-glucoside; Cyanidin 3-O-rutinoside; Cyanidin 3,5-O-diglucoside; Gentiodelphin; Pelargonin; Cyanidin 3-O-(6-O-p-coumaroyl)glucoside; Cyanidin 3-O-(6-O-p-coumaroyl)glucoside-5-O-glucoside; Pelargonidin 3-O-glucoside; Delphinidin 3-O-glucoside; Petunidin 3-O-glucoside; Malvidin 3-O-glucoside; Peonidin 3-O-glucoside; Pelargonidin 3-O-(6-caffeoyl-beta-D-glucoside) 5-O-beta-D-glucoside; 4'''-Demalonylsalvianin; Pelargonidin 3-O-(6-O-malonyl-beta-D-glucoside); Cyanidin 3-O-(6-O-malonyl-beta-D-glucoside); Pelargonidin 3-O-rutinoside; Pelargonidin 3-O-rutinoside 5-O-beta-D-glucoside; Cyanidin 3-O-rutinoside 5-O-beta-D-glucoside; Salvianin; Pelargonidin 3-O-3'',6''-O-dimalonylglucoside; Cyanidin 3-O-3'',6''-O-dimalonylglucoside; Delphinidin 3-O-3'',6''-O-dimalonylglucoside; Cyanidin-3-(p-coumaroyl)-rutinoside-5-glucoside; Peonidin-3-(p-coumaroyl)-rutinoside-5-glucoside; Delphinidin-3-(p-coumaroyl)-rutinoside-5-glucoside; Petunidin-3-(p-coumaroyl)-rutinoside-5-glucoside; Malvidin-3-(p-coumaroyl)-rutinoside-5-glucoside; Pelargonidin 3-O-(6-caffeoyl-beta-D-glucoside); Cyanidin 5-O-glucoside; Malonylshisonin; Delphinidin 3-O-(6''-O-malonyl)-beta-D-glucoside; Ternatin A1; Ternatin C5; Delphinidin 3-O-(6''-O-malonyl)-beta-glucoside-3'-O-beta-glucoside; Pelargonidin 3-O-sophoroside; Cyanidin 3-O-sophoroside; Delphinidin 3-O-sophoroside; Delphinidin 3,5-diglucoside; Delphinidin 3-glucoside 5-caffoyl-glucoside; Delphinidin 3,5,3'-triglucoside; Delphinidin 3-O-rutinoside; Pelargonidin 3-O-beta-D-glucoside 5-O-(6-coumaroyl-beta-D-glucoside); Cyanidin 3-O-beta-D-glucoside 5-O-(6-coumaroyl-beta-D-glucoside); Delphinidin 3-O-beta-D-glucoside 5-O-(6-coumaroyl-beta-D-glucoside); Albireodelphin; Delphinidin 3-O-(6-caffeoyl-beta-D-glucoside); Pelargonidin 3-(6-p-coumaroyl)glucoside; Cyanidin 3-(6-p-caffeoyl)glucoside; Delphinidin 3-(6-p-coumaroyl)glucoside; Pelargonidin 3-glucoside 5-caffeoylglucoside; Cyanidin 3-glucoside 5-caffeoylglucoside; Cyanidin-3-O-(6''-O-malonyl-2''-O-glucuronyl)glucoside; Cyanidin 3-O-(2-O-beta-D-glucuronosyl)-beta-D-glucoside; Cyanidin 3,7-di-O-beta-D-glucoside; Pelargonidin 3-O-beta-D-sambubioside; Cyanidin 3-O-beta-D-sambubioside; Delphinidin 3-O-beta-D-sambubioside; Pelargonidin 5-O-beta-D-glucoside 3-O-beta-D-sambubioside; Cyanidin 5-O-beta-D-glucoside 3-O-beta-D-sambubioside; Delphinidin 5-O-beta-D-glucoside 3-O-beta-D-sambubioside; Pelargonidin 3,7-di-O-beta-D-glucoside; Delphinidin 3,7-di-O-beta-D-glucoside

[Related pathways]
- Flavonoid biosynthesis
